Protein lipoylation via endogenous pathway in Gonapodya prolifera JEL478

Class: Protein modification. Proteins placed by automatic annotation (unreviewed entries).

Sub-pathway: protein N(6)-(lipoyl)lysine from octanoyl-[acyl-carrier-protein]
Step 2 of 2: lipoyl synthase (EC 2.8.1.8). Genes: M427DRAFT_133421 (A0A139ALJ0)
  [[Fe-S] cluster scaffold protein carrying a second [4Fe-4S](2+) cluster] + N(6)-octanoyl-L-lysyl-[protein] + 2 oxidized [2Fe-2S]-[ferredoxin] + 2 S-adenosyl-L-methionine + 4 H(+) = [[Fe-S] cluster scaffold protein] + N(6)-[(R)-dihydrolipoyl]-L-lysyl-[protein] + 4 Fe(3+) + 2 hydrogen sulfide + 2 5'-deoxyadenosine + 2 L-methionine + 2 reduced [2Fe-2S]-[ferredoxin] [RHEA:16585]

Not placed at a step:
Other members. Genes: M427DRAFT_152224 (A0A139ASK5)
